Selenocysteinyl-tRNA(Sec) biosynthesis in Borrelia crocidurae DOU

Class: Aminoacyl-tRNA biosynthesis. Proteins placed by automatic annotation (unreviewed entries).

Sub-pathway: L-seryl-tRNA(Sec) from L-serine and tRNA(Sec)
Step 1 of 1: serine--tRNA ligase (EC 6.1.1.11). Genes: serS (BCD_0226, W5SH92)
  tRNA(Ser) + L-serine + ATP = L-seryl-tRNA(Ser) + AMP + diphosphate + H(+) [RHEA:12292]
  tRNA(Sec) + L-serine + ATP = L-seryl-tRNA(Sec) + AMP + diphosphate + H(+) [RHEA:42580]
